One subsystem of EMBL GEMs Paracoccus contaminans RKI 16 01929T LMG 29738T CCM 8701T CIP 111112T, a genome-scale metabolic model of Paracoccus contaminans RKI 16 01929T LMG 29738T CCM 8701T CIP 111112T: 16 reactions and 8 genes.
The model file names no subsystems; reactions are grouped by the subsystem or pathway that their identifiers have in BiGG, VMH, KEGG or MetaCyc, so a group may be only a fragment of its pathway.

reaction | equation | compartment | EC | gene rule | PMID
Lysine oxygenase | L-Lysine + O2 → CO2 + H+ + H2O + 5-Aminopentanamide | cytosol | 1.13.12.2 | WP_085377997.1 | -
APENTAMAH | H2O + 5-Aminopentanamide → 5-Aminopentanoate + Ammonia | cytosol | 3.5.1.30 | - | -
5-aminopentanoate:2-oxoglutarate aminotransferase | 2-Oxoglutarate + 5-Aminopentanoate ⇌ L-Glutamate + 5-Oxopentanoate | cytosol | 2.6.1.48 | - | -
2 aminoadipate transaminase | L-Glutamate + 2 Oxoadipate ⇌ 2-Oxoglutarate + L 2 Aminoadipate | cytosol | 2.6.1.39 | - | -
D Lysine2 oxoglutarate aminotransferase | 2-Oxoglutarate + D-Lysine ⇌ D-Glutamate + 6-Amino-2-oxohexanoate | cytosol | - | - | -
PPD2CSPp spontaneous cyclization reaction | 6-Amino-2-oxohexanoate ⇌ H2O + Delta1-Piperideine-2-carboxylate | cytosol | - | - | -
L PipecolateNADP 2 oxidoreductase | H+ + NADPH + Delta1-Piperideine-2-carboxylate → NADP+ + L-Pipecolate | cytosol | 1.5.1.21 | WP_085378326.1 | -
L Pipecolateoxygen 1 6 oxidoreductase | O2 + L-Pipecolate → H+ + Hydrogen peroxide + 2,3,4,5-Tetrahydropyridine-2-carboxylate | cytosol | 1.5.3.7 | - | -
AAPSAS | H+ + H2O + 2,3,4,5-Tetrahydropyridine-2-carboxylate ⇌ L 2 Aminoadipate 6 semialdehyde | cytosol | 1.2.1.31, 1.4.1.18 | - | -
L-aminoadipate-semialdehyde dehydrogenase (NADH) | H2O + NAD+ + L 2 Aminoadipate 6 semialdehyde → 2 H+ + NADH + L 2 Aminoadipate | cytosol | 1.2.1.31 | - | -
Glutarate-semialdehyde:NAD+ oxidoreductase | H2O + NAD+ + 5-Oxopentanoate → 2 H+ + NADH + Glutarate | cytosol | 1.2.1.20 | WP_085376448.1 or WP_085377452.1 | -
Glutaryl-CoA synthetase | ATP + CoA + Glutarate → ADP + Phosphate + Glutaryl-CoA | cytosol | 6.2.1.6 | WP_085377803.1 | -
Glutaryl-CoA dehydrogenase (citosol) | FAD + H+ + Glutaryl-CoA → Crotonoyl-CoA + CO2 + FADH2 | cytosol | 1.3.99.7 | WP_085377917.1 | -
Lysine racemase | L-Lysine ⇌ D-Lysine | cytosol | 5.1.1.9 | - | -
2 Oxoadipatelipoamde 2 oxidoreductase decarboxylating and acceptor succinylating | H+ + 2 Oxoadipate + Lipoamide → CO2 + S-Glutaryldihydrolipoamide | cytosol | 1.2.4.2 | WP_085377801.1 | -
Glutaryl CoAdihydrolipoamide S succinyltransferase | CoA + S-Glutaryldihydrolipoamide → Dihydrolipoamide + Glutaryl-CoA | cytosol | 2.3.1.61 | WP_085377802.1 | -

Genes: WP_085378326.1, WP_085377803.1, WP_085377802.1, WP_085377917.1, WP_085377997.1, WP_085377801.1, WP_085376448.1, WP_085377452.1

Subsystem: Lysine metabolism